# Protein homeostasis > ubiquitin-proteasome system > 26S proteasome > 20S core particle > alpha-type components > component alpha type-6

Organism: Oropetium thomaeum
Source: MapMan bin assignment (PLAZA 5.0)

Genes assigned to this bin (1):
- Ot_Chr1_g14290

Identifier: 19.2.5.1.1.6
Parent bin: Protein homeostasis > ubiquitin-proteasome system > 26S proteasome > 20S core particle > alpha-type components
